Nucleotide-sugar metabolism in Acetilactobacillus jinshanensis

Class: Carbohydrate metabolism. Proteins placed by automatic annotation (unreviewed entries).

Member: UTP--glucose-1-phosphate uridylyltransferase (EC 2.7.7.9). Genes: galU (ELX58_06810, A0A4P6ZNP5)
  alpha-D-glucose 1-phosphate + UTP + H(+) = UDP-alpha-D-glucose + diphosphate [RHEA:19889]
